Pentose phosphate pathway in Pulveribacter suum

Class: Carbohydrate degradation. Proteins placed by automatic annotation (unreviewed entries).

Sub-pathway: D-ribose 5-phosphate from D-ribulose 5-phosphate (non-oxidative stage)
Step 1 of 1: ribose-5-phosphate isomerase (EC 5.3.1.6). Genes: rpiA (C7H73_10195, A0A2P1NLY3)
  aldehydo-D-ribose 5-phosphate = D-ribulose 5-phosphate [RHEA:14657]

Sub-pathway: D-glyceraldehyde 3-phosphate and beta-D-fructose 6-phosphate from D-ribose 5-phosphate and D-xylulose 5-phosphate (non-oxidative stage)
Step 2 of 3: transaldolase (EC 2.2.1.2). Genes: tal (C7H73_14415, A0A2P1NP10)
  D-sedoheptulose 7-phosphate + D-glyceraldehyde 3-phosphate = D-erythrose 4-phosphate + beta-D-fructose 6-phosphate [RHEA:17053]

Sub-pathway: D-ribulose 5-phosphate from D-glucose 6-phosphate (oxidative stage)
Step 1 of 3: glucose-6-phosphate dehydrogenase (NADP(+)) (EC 1.1.1.49); glucose-6-phosphate dehydrogenase [NAD(P)(+)] (EC 1.1.1.363). Genes: zwf (C7H73_14420, A0A2P1NP07)
  D-glucose 6-phosphate + NADP(+) = 6-phospho-D-glucono-1,5-lactone + NADPH + H(+) [RHEA:15841]
